# Aliiroseovarius crassostreae S044

Carbohydrate-active enzymes of this genome, by CAZy family (locus or protein name [GenBank protein]).
Taxonomy ID: 154981
Lineage: cellular organisms; Bacteria; Pseudomonadati; Pseudomonadota; Alphaproteobacteria; Rhodobacterales; Paracoccaceae; Aliiroseovarius
Glycoside Hydrolases (GH) in 14 proteins; GlycosylTransferases (GT) in 25 proteins; Carbohydrate Esterases (CE) in 3 proteins; Carbohydrate-Binding Modules (CBM) in 4 proteins

GH3 (1): K3J57_04640 [UWP89981.1]
GH23 (4): K3J57_08660 [UWP90635.1]; K3J57_06880 [UWP90383.1]; K3J57_00730 [UWP90511.1]; K3J57_05065 [UWP90585.1]
GH102 (1): K3J57_13875 [UWP88927.1]
GH103 (4): K3J57_04370 [UWP89931.1]; K3J57_00635 [UWP89257.1]; K3J57_11505 [UWP88516.1]; K3J57_12565 [UWP90695.1]
GH108 (1): K3J57_09050 [UWP88073.1]
GHnc (3): K3J57_05190 [UWP90073.1]; K3J57_13200 [UWP88805.1]; K3J57_12980 [UWP90708.1]
GT2 (4): K3J57_03500 [UWP89772.1]; K3J57_10085 [UWP88252.1]; K3J57_15565 [UWP90751.1]; K3J57_15525 [UWP90913.1]
GT4 (5): K3J57_13530 [UWP88864.1]; K3J57_13550 [UWP88868.1]; K3J57_13565 [UWP88871.1]; K3J57_13540 [UWP88866.1]; K3J57_13325 [UWP88828.1]
GT8 (2): K3J57_14350 [UWP89016.1]; K3J57_14355 [UWP89017.1]
GT14 (2): K3J57_02985 [UWP89676.1]; K3J57_14065 [UWP88961.1]
GT19 (1): K3J57_06805 (LpxB) [UWP90371.1]
GT28 (1): K3J57_05470 [UWP90595.1]
GT30 (1): K3J57_14130 [UWP88973.1]
GT51 (3): K3J57_14790 (MtgA) [UWP90738.1]; K3J57_07990 [UWP87885.1]; K3J57_11810 [UWP88573.1]
GT107+GT107 (1): K3J57_08120 [UWP87909.1]
GT119 (2): K3J57_02495 (RodA) [UWP89590.1]; K3J57_05465 (FtsW) [UWP90121.1]
GTnc (3): K3J57_09325 [UWP88123.1]; K3J57_15570 [UWP90752.1]; K3J57_09315 [UWP88122.1]
CE4 (1): K3J57_03800 (PuuE) [UWP89828.1]
CE9 (1): K3J57_15890 (NagA) [UWP90811.1]
CE11 (1): K3J57_05515 (LpxC) [UWP90130.1]
CBM50 (3): K3J57_11955 [UWP88600.1]; K3J57_04920 [UWP90580.1]; K3J57_14370 (LysM) [UWP89020.1]
CBM50+CBM50 (1): K3J57_04955 [UWP90582.1]